Pathway: Lysine biosynthesis - Candidatus Riesia pediculischaeffi
KEGG pathway rped00300
Organism: Candidatus Riesia pediculischaeffi (Prokaryotes > Bacteria > Enterobacteria > Riesia)
Derived from the reference map by orthology, which does not show that the pathway is active here.
Only part of this genome's gene assignments is listed here.
Class: Metabolism > Amino acid metabolism

Reactions
L-Aspartate 4-semialdehyde => (2S,4S)-4-Hydroxy-2,3,4,5-tetrahydrodipicolinate. L-Aspartate 4-semialdehyde + Pyruvate <=> (2S,4S)-4-Hydroxy-2,3,4,5-tetrahydrodipicolinate + H2O (R10147, EC 4.3.3.7). Catalysed by 4-hydroxy-tetrahydrodipicolinate synthase: AOQ87_02010.
(2S,4S)-4-Hydroxy-2,3,4,5-tetrahydrodipicolinate => 2,3,4,5-Tetrahydrodipicolinate. 2,3,4,5-Tetrahydrodipicolinate + NAD+ + H2O <=> (2S,4S)-4-Hydroxy-2,3,4,5-tetrahydrodipicolinate + NADH + H+ (R04198, EC 1.17.1.8). Catalysed by 4-hydroxy-tetrahydrodipicolinate reductase: AOQ87_00185.
(2S,4S)-4-Hydroxy-2,3,4,5-tetrahydrodipicolinate => 2,3,4,5-Tetrahydrodipicolinate. 2,3,4,5-Tetrahydrodipicolinate + NADP+ + H2O <=> (2S,4S)-4-Hydroxy-2,3,4,5-tetrahydrodipicolinate + NADPH + H+ (R04199, EC 1.17.1.8). Catalysed by 4-hydroxy-tetrahydrodipicolinate reductase: AOQ87_00185.
2,3,4,5-Tetrahydrodipicolinate => N-Succinyl-2-L-amino-6-oxoheptanedioate. Succinyl-CoA + 2,3,4,5-Tetrahydrodipicolinate + H2O <=> CoA + N-Succinyl-2-L-amino-6-oxoheptanedioate (R04365, EC 2.3.1.117). Catalysed by 2,3,4,5-tetrahydropyridine-2,6-dicarboxylate N-succinyltransferase: dapD (AOQ87_01045).
